Pathway: Tyrosine metabolism - Paraburkholderia aromaticivorans
KEGG pathway parb00350
Organism: Paraburkholderia aromaticivorans (Prokaryotes > Bacteria > Betaproteobacteria > Paraburkholderia)
Genes are placed on KEGG's reference pathway by orthology. The organism may not use every step.
Class: Metabolism > Amino acid metabolism

[Tyrosine degradation, tyrosine => homogentisate (module M00044, complete in this genome)]
(1) L-Tyrosine <=> 3-(4-Hydroxyphenyl)pyruvate. L-Tyrosine + 2-Oxoglutarate <=> 3-(4-Hydroxyphenyl)pyruvate + L-Glutamate (R00734, EC 2.6.1.57, 2.6.1.9). Catalysed by histidinol-phosphate aminotransferase: CJU94_07130, CJU94_03375, CJU94_09910; aromatic-amino-acid transaminase: CJU94_18240.
(2) 3-(4-Hydroxyphenyl)pyruvate => Homogentisate. 3-(4-Hydroxyphenyl)pyruvate + Oxygen <=> Homogentisate + CO2 (R02521, EC 1.13.11.27). Catalysed by 4-hydroxyphenylpyruvate dioxygenase: hppD (CJU94_29650), hppD (CJU94_06540).
(3) Homogentisate => 4-Maleylacetoacetate. Homogentisate + Oxygen <=> 4-Maleylacetoacetate (R02519, EC 1.13.11.5). Catalysed by homogentisate 1,2-dioxygenase: CJU94_02340.
(4) 4-Maleylacetoacetate <=> 4-Fumarylacetoacetate (R03181, EC 5.2.1.2). Catalysed by maleylacetoacetate isomerase: maiA (CJU94_03680).
(5) 4-Fumarylacetoacetate => Acetoacetate + Fumarate. Acetoacetate + Fumarate <=> 4-Fumarylacetoacetate + H2O (R01364, EC 3.7.1.2). Catalysed by fumarylacetoacetase: fahA (CJU94_02335); fumarylacetoacetate (FAA) hydrolase: CJU94_04150.

[Homoprotocatechuate degradation, homoprotocatechuate => 2-oxohept-3-enedioate (module M00533, complete in this genome)]
(1) 3,4-Dihydroxyphenylacetate <=> 2-Hydroxy-5-carboxymethylmuconate semialdehyde. 3,4-Dihydroxyphenylacetate + Oxygen <=> 2-Hydroxy-5-carboxymethylmuconate semialdehyde (R03303, EC 1.13.11.15). Catalysed by 3,4-dihydroxyphenylacetate 2,3-dioxygenase: hpaD (CJU94_20025).
(2) 2-Hydroxy-5-carboxymethylmuconate semialdehyde <=> 5-Carboxymethyl-2-hydroxymuconate. 2-Hydroxy-5-carboxymethylmuconate semialdehyde + NAD+ + H2O <=> 5-Carboxymethyl-2-hydroxymuconate + NADH + H+ (R04418, EC 1.2.1.60). Catalysed by 5-carboxymethyl-2-hydroxymuconic-semialdehyde dehydrogenase: hpaE (CJU94_20030).
(3) 5-Carboxymethyl-2-hydroxymuconate <=> 5-Carboxy-2-oxohept-3-enedioate (R04379, EC 5.3.3.10). Catalysed by 5-carboxymethyl-2-hydroxymuconate isomerase: CJU94_20020.
(4) 5-Carboxy-2-oxohept-3-enedioate => 2-Hydroxyhepta-2,4-dienedioate. 5-Carboxy-2-oxohept-3-enedioate <=> 2-Hydroxyhepta-2,4-dienedioate + CO2 (R04380, EC 4.1.1.68). Catalysed by 5-oxopent-3-ene-1,2,5-tricarboxylate decarboxylase / 2-hydroxyhepta-2,4-diene-1,7-dioate isomerase: CJU94_20035, CJU94_20040.
(5) 2-Hydroxyhepta-2,4-dienedioate <=> 2-Oxohept-3-enedioate. 2-Oxohept-3-enedioate <=> 2-Hydroxyhepta-2,4-dienedioate (R04134, EC 5.3.3.-). Catalysed by 5-oxopent-3-ene-1,2,5-tricarboxylate decarboxylase / 2-hydroxyhepta-2,4-diene-1,7-dioate isomerase: CJU94_20035, CJU94_20040.

[Further reactions]
  2,5-Dihydroxybenzoate => Maleylpyruvate. 2,5-Dihydroxybenzoate + Oxygen <=> Maleylpyruvate (R02656, EC 1.13.11.4). Catalysed by gentisate 1,2-dioxygenase: CJU94_38615.
  Maleylpyruvate <=> 3-Fumarylpyruvate (R03868, EC 5.2.1.4). Catalysed by maleylpyruvate isomerase: maiA (CJU94_38605).
  3-Fumarylpyruvate => Pyruvate + Fumarate. 3-Fumarylpyruvate + H2O <=> Fumarate + Pyruvate (R01085, EC 3.7.1.20). Catalysed by fumarylpyruvate hydrolase: CJU94_38610, CJU94_03685, CJU94_34440.
  4-Hydroxyphenylacetate => 3,4-Dihydroxyphenylacetate. 4-Hydroxyphenylacetate + Oxygen + NADH + H+ <=> 3,4-Dihydroxyphenylacetate + NAD+ + H2O (R02698, EC 1.14.14.9). Catalysed by flavin reductase (NADH): hpaC (CJU94_31905).
  2-Hydroxyhepta-2,4-dienedioate => 2,4-Dihydroxyhept-2-enedioate. 2-Hydroxyhepta-2,4-dienedioate + H2O <=> 2,4-Dihydroxyhept-2-enedioate (R06897, EC 4.2.1.-). Catalysed by 2-oxo-hept-3-ene-1,7-dioate hydratase: hpaH (CJU94_20015).
  2,4-Dihydroxyhept-2-enedioate => Succinate semialdehyde. Succinate semialdehyde + Pyruvate <=> 2,4-Dihydroxyhept-2-enedioate (R01647, EC 4.1.2.52). Catalysed by 4-hydroxy-2-oxoheptanedioate aldolase: hpaI (CJU94_20010).
  Succinate semialdehyde => Succinate. Succinate semialdehyde + NAD+ + H2O <=> Succinate + NADH + H+ (R00713, EC 1.2.1.16). Catalysed by succinate-semialdehyde dehydrogenase / glutarate-semialdehyde dehydrogenase: CJU94_14320, gabD (CJU94_31925), CJU94_24935, CJU94_26735.
  Succinate semialdehyde => Succinate. Succinate semialdehyde + NADP+ + H2O <=> Succinate + NADPH + H+ (R00714, EC 1.2.1.16, 1.2.1.79). Catalysed by succinate-semialdehyde dehydrogenase / glutarate-semialdehyde dehydrogenase: CJU94_14320, gabD, CJU94_24935, CJU94_26735.
  2-Oxohept-3-enedioate => 2,4-Dihydroxyhept-2-enedioate. 2-Oxohept-3-enedioate + H2O <=> 2,4-Dihydroxyhept-2-enedioate (R04132, EC 4.2.1.-). Catalysed by 2-oxo-hept-3-ene-1,7-dioate hydratase: hpaH.
  3-Hydroxyphenylacetate => 3,4-Dihydroxyphenylacetate. 3-Hydroxyphenylacetate + Oxygen + NADH + H+ <=> 3,4-Dihydroxyphenylacetate + NAD+ + H2O (R03299, EC 1.14.14.9). Catalysed by flavin reductase (NADH): hpaC.
  3,4-Dihydroxyphenylethyleneglycol <=> 3,4-Dihydroxymandelaldehyde. 3,4-Dihydroxyphenylethyleneglycol + NAD+ <=> 3,4-Dihydroxymandelaldehyde + NADH + H+ (R04880, EC 1.1.1.1). Catalysed by S-(hydroxymethyl)glutathione dehydrogenase / alcohol dehydrogenase: CJU94_08705; alcohol dehydrogenase, propanol-preferring: CJU94_13205, CJU94_13355.

[Modules complete in this genome]
  Tyrosine degradation, tyrosine => homogentisate (M00044)
  Homoprotocatechuate degradation, homoprotocatechuate => 2-oxohept-3-enedioate (M00533)
